Propanoate metabolism in Epidermidibacterium keratini
Subsystem of 1891644.4 (emmamglass/ProbioticsAndWomensHealth), a genome-scale metabolic model of Epidermidibacterium keratini. It holds 6 reactions and 11 genes.
The model file names no subsystems; reactions are grouped by the subsystem or pathway that their identifiers have in BiGG, VMH, KEGG or MetaCyc, so a group may be only a fragment of its pathway.
Gene identifiers with a prefix, such as hbu:Hbut_1336, appear to be sequence matches in KEGG and can belong to other species.

1. Propanoate:CoA ligase (ADP-forming) (rxn00669_c), EC 6.2.1.13
   Propionate + ATP + CoA <-> ADP + Phosphate + Propionyl-CoA  (cytosol)
   Genes: hbu:Hbut_1336 or mez:Mtc_1391 or trl:A3L10_00355

2. Propionyladenylate:Coa Propionyltransferase (rxn35424_c), EC 6.2.1.1, 6.2.1.17
   CoA + Propionyladenylate <-> AMP + H+ + Propionyl-CoA  (cytosol)
   Genes: eke:EK0264_07355 or eke:EK0264_16015 or eke:EK0264_02390 or msv:Mesil_1587

3. 2-oxobutanoate:ferredoxin 2-oxidoreductase (CoA-propanoylating) (rxn14178_c), EC 1.2.7.1, 1.2.7.2
   CoA + 2-Oxobutyrate + 2 Oxidizedferredoxin <-> CO2 + H+ + Propionyl-CoA + 2 Reducedferredoxin  (cytosol)
   Genes: pas:Pars_0193

4. (2S,3R)-3-Hydroxybutane-1,2,3-tricarboxylate pyruvate-lyase (rxn31866_c), EC 4.1.3.30
   Methylisocitrate <-> Pyruvate + Succinate  (cytosol)
   Genes: blr:BRLA_c002710

5. Malonyl-Coa:Pyruvate Carboxytransferase (rxn00258_c), EC 2.1.3.1
   Pyruvate + Malonyl-CoA <-> Acetyl-CoA + Oxaloacetate  (cytosol)
   Genes: mft:XA26_59530 or mye:AB431_25530

6. ATP:propanoate adenyltransferase (rxn35418_c), EC 6.2.1.1, 6.2.1.17
   ATP + Propionate -> Propionyladenylate + PPi  (cytosol)
   Genes: eke:EK0264_07355 or eke:EK0264_16015 or eke:EK0264_02390 or msv:Mesil_1587